One subsystem of AGORA2 Citrobacter freundii FDAARGOS 73, a genome-scale metabolic model of Citrobacter freundii FDAARGOS 73, version 2.01: 26 reactions and 26 genes.

- 5-Dehydro-D-gluconate + H+ + NADPH <=> D-gluconate + NADP+ in the cytosol. 5-dehydro-D-gluconate reductase (EC 1.1.1.69), encoded by Citrobacter_freundii_FDAARGOS_73__.RAST.CDS.168.
- ATP + D-gluconate => 6-Phospho-D-gluconate + ADP + H+ in the cytosol. gluconokinase (EC 2.7.1.12), encoded by Citrobacter_freundii_FDAARGOS_73__.RAST.CDS.4027 or Citrobacter_freundii_FDAARGOS_73__.RAST.CDS.4814.
- 6-Phospho-D-gluconate => 2-Dehydro-3-deoxy-D-gluconate 6-phosphate + H2O in the cytosol. 6-phosphogluconate dehydratase (EC 4.2.1.12), encoded by Citrobacter_freundii_FDAARGOS_73__.RAST.CDS.2076.
- 2-Dehydro-3-deoxy-D-gluconate 6-phosphate => Glyceraldehyde 3-phosphate + Pyruvate in the cytosol. 2-dehydro-3-deoxy-phosphogluconate aldolase (EC 4.1.2.14), no gene assigned.
- 2-deoxy-D-ribose 5-phosphate(2-) <=> Acetaldehyde + Glyceraldehyde 3-phosphate in the cytosol. 2-Deoxy-D-ribose-5-phosphate acetaldehyde-lyase (EC 4.1.2.4), encoded by Citrobacter_freundii_FDAARGOS_73__.RAST.CDS.81.
- Glyceraldehyde 3-phosphate + Sedoheptulose 7-phosphate <=> D-Erythrose 4-phosphate + D-Fructose 6-phosphate in the cytosol. Transaldolase (EC 2.2.1.2), encoded by Citrobacter_freundii_FDAARGOS_73__.RAST.CDS.108 or Citrobacter_freundii_FDAARGOS_73__.RAST.CDS.938 or Citrobacter_freundii_FDAARGOS_73__.RAST.CDS.4523.
- Sedoheptulose 1,7-bisphosphate <=> Dihydroxyacetone phosphate + D-Erythrose 4-phosphate in the cytosol. Sedoheptulose 1,7-bisphosphate D-glyceraldehyde-3-phosphate-lyase (EC 4.1.2.13), encoded by Citrobacter_freundii_FDAARGOS_73__.RAST.CDS.3396 or Citrobacter_freundii_FDAARGOS_73__.RAST.CDS.2397.
- D-Erythrose 4-phosphate + D-xylulose 5-phosphate(2-) <=> D-Fructose 6-phosphate + Glyceraldehyde 3-phosphate in the cytosol. Transketolase (EC 2.2.1.1), encoded by Citrobacter_freundii_FDAARGOS_73__.RAST.CDS.3410 or Citrobacter_freundii_FDAARGOS_73__.RAST.CDS.2733.
- alpha-D-Ribose 5-phosphate + D-xylulose 5-phosphate(2-) <=> Glyceraldehyde 3-phosphate + Sedoheptulose 7-phosphate in the cytosol. Transketolase (EC 2.2.1.1), encoded by Citrobacter_freundii_FDAARGOS_73__.RAST.CDS.2733 or Citrobacter_freundii_FDAARGOS_73__.RAST.CDS.3410.
- ATP + Sedoheptulose 7-phosphate => ADP + H+ + Sedoheptulose 1,7-bisphosphate in the cytosol. ATPSedoheptulose 7-phosphate 1-phosphotransferase (EC 2.7.1.11), encoded by Citrobacter_freundii_FDAARGOS_73__.RAST.CDS.4486.
- 6-Phospho-D-gluconate + NADP+ => CO2 + NADPH + D-ribulose 5-phosphate(2-) in the cytosol. Phosphogluconate Dehydrogenase (EC 1.1.1.351, 1.1.1.44), encoded by Citrobacter_freundii_FDAARGOS_73__.RAST.CDS.2322.
- D-ribulose 5-phosphate(2-) <=> D-xylulose 5-phosphate(2-) in the cytosol. Ribulose 5-Phosphate 3-Epimerase (EC 5.1.3.1), encoded by Citrobacter_freundii_FDAARGOS_73__.RAST.CDS.3980.
- alpha-D-Ribose 5-phosphate <=> D-ribulose 5-phosphate(2-) in the cytosol. Ribose-5-Phosphate Isomerase (EC 5.3.1.6), encoded by Citrobacter_freundii_FDAARGOS_73__.RAST.CDS.3386.
- 6-Phospho-D-gluconate + NAD+ => CO2 + NADH + D-ribulose 5-phosphate(2-) in the cytosol. phosphogluconate dehydrogenase, NAD-dependent, encoded by Citrobacter_freundii_FDAARGOS_73__.RAST.CDS.2322.
- ATP + 2-deoxy-D-ribose => 2-deoxy-D-ribose 5-phosphate(2-) + ADP + H+ in the cytosol. Deoxyribokinase (EC 2.7.1.15), encoded by Citrobacter_freundii_FDAARGOS_73__.RAST.CDS.4339.
- 2-Deoxy-D-ribose 1-phosphate <=> 2-deoxy-D-ribose 5-phosphate(2-) in the cytosol. 2-Deoxy-D-Ribose 1-Phosphate 1, 5-Phosphomutase Ec:5.4.2.7, encoded by Citrobacter_freundii_FDAARGOS_73__.RAST.CDS.83.
- beta-D-glucose 6-phosphate + NADP+ <=> 6-phospho-D-glucono-1,5-lactone + H+ + NADPH in the cytosol. beta-D-Glucose-6-phosphateNADP+ 1-oxoreductase (EC 1.1.1.49), encoded by Citrobacter_freundii_FDAARGOS_73__.RAST.CDS.2077.
- 6-phospho-D-glucono-1,5-lactone + H2O => 6-Phospho-D-gluconate + H+ in the cytosol. 6-Phosphogluconolactonase (EC 3.1.1.31), encoded by Citrobacter_freundii_FDAARGOS_73__.RAST.CDS.875.
- D-Glucose 6-phosphate + NADP+ => 6-phospho-D-glucono-1,5-lactone + H+ + NADPH in the cytosol. glucose 6-phosphate dehydrogenase, encoded by Citrobacter_freundii_FDAARGOS_73__.RAST.CDS.2077.
- D-glucose [periplasm] + H2O [periplasm] + Ubiquinone-8 [cytosol] => D-gluconate [periplasm] + H+ [periplasm] + Ubiquinol-8 [cytosol]. Glucose dehydrogenase (ubiquinone-8 as acceptor), periplasmatic, no gene assigned.
- alpha-D-Ribose 1-phosphate <=> alpha-D-Ribose 5-phosphate in the cytosol. Phosphopentomutase (EC 5.4.2.-, 5.4.2.2, 5.4.2.7), encoded by Citrobacter_freundii_FDAARGOS_73__.RAST.CDS.83.
- ATP + alpha-D-Ribose 5-phosphate <=> AMP + H+ + 5-Phospho-alpha-D-ribose 1-diphosphate in the cytosol. Phosphoribosylpyrophosphate Synthetase (EC 2.7.6.1), encoded by Citrobacter_freundii_FDAARGOS_73__.RAST.CDS.3950 or Citrobacter_freundii_FDAARGOS_73__.RAST.CDS.1908.
- ATP + D-ribose => ADP + H+ + alpha-D-Ribose 5-phosphate in the cytosol. Ribokinase (EC 2.7.1.15), encoded by Citrobacter_freundii_FDAARGOS_73__.RAST.CDS.4339.
- ATP + D-ribulose => ADP + H+ + D-ribulose 5-phosphate(2-) in the cytosol. D-Ribulokinase (EC 2.7.1.47), encoded by Citrobacter_freundii_FDAARGOS_73__.RAST.CDS.159 or (Citrobacter_freundii_FDAARGOS_73__.RAST.CDS.2809 or Citrobacter_freundii_FDAARGOS_73__.RAST.CDS.3219).
- ATP + L-Ribulose => ADP + H+ + L-Ribulose 5-phosphate in the cytosol. L-ribulokinase (L-ribulose) (EC 2.7.1.16), encoded by Citrobacter_freundii_FDAARGOS_73__.RAST.CDS.159.
- ATP + D-xylulose => ADP + H+ + D-xylulose 5-phosphate(2-) in the cytosol. Xylulokinase (EC 2.7.1.17), encoded by Citrobacter_freundii_FDAARGOS_73__.RAST.CDS.4146.

Subsystem: Pentose phosphate pathway